Amino acids and related molecules in Thermobaculum terrenum ATCC BAA 798
Subsystem of EMBL GEMs Thermobaculum terrenum ATCC BAA 798, a genome-scale metabolic model of Thermobaculum terrenum ATCC BAA 798. It holds 8 reactions and 6 genes.
The model file names no subsystems; reactions are grouped by the subsystem or pathway that their identifiers have in BiGG, VMH, KEGG or MetaCyc, so a group may be only a fragment of its pathway.

- N2-Acetyl-L-ornithine + H2O -> Acetate + L Ornithine in the cytosol. Acetylornithine deacetylase (EC 3.5.1.14, 3.5.1.16), encoded by WP_012874212.1.
- N2-Acetyl-L-ornithine + L-Glutamate <-> N-Acetyl-L-glutamate + L Ornithine in the cytosol. Ornithine transacetylase (EC 2.3.1.35), no gene assigned.
- D-Alanyl-D-alanine + H2O -> 2 D-Alanine in the extracellular space. D alanyl aminopeptidase (EC 3.4.13.22), encoded by WP_012874308.1.
- L-Glutamine + 5-[(5-phospho-1-deoxyribulos-1-ylamino)methylideneamino]-1-(5-phosphoribosyl)imidazole-4-carboxamide -> 5-Amino-1-(5-Phospho-D-ribosyl)imidazole-4-carboxamide + D-erythro-1-(Imidazol-4-yl)glycerol 3-phosphate + L-Glutamate + 2 H+ in the cytosol. Imidazole glycerol 3 phosphate synthase (EC 2.4.2.-, 4.1.3.-, 4.3.2.), encoded by WP_012874616.1.
- L-Glutamate + 3-(Imidazol-4-yl)-2-oxopropyl phosphate -> 2-Oxoglutarate + H+ + L-Histidinol phosphate in the cytosol. Histidinol phosphate transaminase (EC 2.6.1.9), encoded by WP_012874614.1.
- L-Cysteine + H2O -> H+ + Hydrogen sulfide + Ammonium + Pyruvate in the cytosol. Tryptophanase  L cysteine (EC 4.4.1.1, 4.4.1.28, 4.4.1.8), encoded by WP_012876654.1.
- Reduced thioredoxin + L Methionine S oxide -> H2O + L-Methionine + Oxidized thioredoxin in the cytosol. L methionine S oxide reductase  trdrd (EC 1.8.4.13, 1.8.4.14), encoded by WP_012874263.1.
- Hydrogen peroxide + L-Methionine -> H2O + L Methionine S oxide in the cytosol. L methionine S oxide reductase  H2O2, encoded by WP_012874263.1.